Streptomycin biosynthesis in Acinetobacter sp. (strain ADP1)
Subsystem of Path2Models BMID000000140771, a genome-scale metabolic model of Acinetobacter sp. (strain ADP1). It holds 6 reactions and 10 genes.
The model assigns no subsystems; reactions are grouped by the KEGG pathway of their KEGG reaction, so a group may be only a fragment of its pathway. Arrows are two-way because the pipeline did not curate directions.

1. 1D-myo-Inositol 3-phosphate phosphohydrolase, EC 3.1.3.25
   H2O + 1D-myo-inositol 3-phosphate(2-) ⇌ myo-inositol + phosphate  (intracellular)
   Genes: ACIAD_RS14725

2. dTDP-6-deoxy-L-talose:NADP+ 4-oxidoreductase, EC 1.1.1.133, 1.1.1.134
   H(+) + dTDP-4-dehydro-6-deoxy-L-mannose(2-) + NADPH ⇌ NADP(+) + dTDP-6-deoxy-beta-L-mannose  (intracellular)
   Genes: rfbD or MetaCyc_GJVV_77_MONOMER

3. dTDP-4-dehydro-6-deoxy-D-glucose 3,5-epimerase, EC 5.1.3.13
   dTDP-4-dehydro-6-deoxy-L-mannose(2-) ⇌ dTDP-4-dehydro-6-deoxy-alpha-D-glucose  (intracellular)
   Genes: rfbC or MetaCyc_GJVV_79_MONOMER

4. dTDPglucose 4,6-hydro-lyase, EC 4.2.1.46
   H2O + dTDP-4-dehydro-6-deoxy-alpha-D-glucose ⇌ dTDP-alpha-D-glucose  (intracellular)
   Genes: rfbB or MetaCyc_GJVV_76_MONOMER

5. dTTP:alpha-D-glucose-1-phosphate thymidylyltransferase, EC 2.7.7.24, 2.7.7.33
   H(+) + diphosphate(3-) + dTDP-alpha-D-glucose ⇌ H(+) + dTTP(3-) + alpha-D-glucose 1-phosphate(2-)  (intracellular)
   Genes: rfbA or MetaCyc_GJVV_78_MONOMER

6. alpha-D-Glucose 1-phosphate 1,6-phosphomutase, EC 5.4.2.2, 5.4.2.5
   beta-D-glucose 6-phosphate(2-) ⇌ alpha-D-glucose 1-phosphate(2-)  (intracellular)
   Genes: ACIAD_RS04165

Genes: ACIAD_RS14725, rfbD, MetaCyc_GJVV_77_MONOMER, rfbC, MetaCyc_GJVV_79_MONOMER, rfbB, MetaCyc_GJVV_76_MONOMER, rfbA, MetaCyc_GJVV_78_MONOMER, ACIAD_RS04165